Regulatory network of nutrient accumulation

Organism: Olea europaea var. sylvestris
Source: Plant Reactome R-OES-9626305

Inferred computationally, by protein orthology, from the curated rice pathway; names of forms and residue numbers follow that pathway's proteins.

Parent pathway: Seed development
Sub-pathways:
- Starch biosynthesis

Steps (the source gives no order; links and order are inferred where one step's product is used by another):

Step 1: Physical interaction of GPA3 with VPS9A
Homologues of GPA3 [trans-Golgi network membrane] + Homologues of VPS9a [cytosol] → GPA3-VPS9a complex [trans-Golgi network membrane]
Where:
  Homologues of GPA3 = any of OE9A021789, OE9A017859
  Homologues of VPS9a = any of OE9A057014, OE9A120726
  GPA3-VPS9a complex = complex of Homologues of GPA3, Homologues of VPS9a
Followed by: step 2, step 3

Step 2: Conversion of Rab5a:GDP into Rab5a:GTP
Rab5a:GDP [Golgi-associated vesicle] + GTP [cytosol] → Rab5a:GTP [Golgi-associated vesicle] + GDP [cytosol]
Positive regulators: GPA3-VPS9a complex [trans-Golgi network membrane]
Where:
  Rab5a:GDP = complex of Homologues of Rab5a, GDP
  Homologues of Rab5a = any of OE9A039319, OE9A116521, OE9A014642
  Rab5a:GTP = complex of Homologues of Rab5a, GTP
Followed by: step 3

Step 3: Physical interaction of GPA3 with Rab5a via VPS9a
GPA3-VPS9a complex [trans-Golgi network membrane] + Rab5a:GTP [Golgi-associated vesicle] → GPA3-VPS9a-Rab5a:GTP [Golgi-associated vesicle]
Where:
  GPA3-VPS9a-Rab5a:GTP = complex of GPA3-VPS9a complex, Rab5a:GTP

Step 4: Synthesis of highly branched alpha-glucan
a 1,4-alpha-D-glucan → a 1,4-alpha-D-glucan
Location: plastid stroma
Catalysed by: BE, 1,4-alpha-glucan branching enzyme activity (EC 2.4.1.18)
Where:
  a 1,4-alpha-D-glucan = (1->4)-alpha-D-glucan
  BE = any of OE9A117010, Homologues of SBEIII
  Homologues of SBEIII = any of OE9A058516, OE9A002097
Followed by: step 7, step 5

Step 5: Synthesis of amylose
ADP-alpha-D-glucose + a 1,4-alpha-D-glucan → ADP + amylose
Location: plastid stroma
Catalysed by: OE9A104392, alpha-1,4-glucan glucosyltransferase (NDP-glucose donor) activity (EC 2.4.1.242)
Where:
  ADP-alpha-D-glucose = ADP alpha-D-glucoside
Followed by: step 6

Step 6: Conversion of amylose to amylopectin
amylose → amylopectin
Location: plastid stroma

Step 7: Synthesis of amylopectin
a 1,4-alpha-D-glucan → amylopectin
Location: plastid stroma
Catalysed by: OE9A093816, isoamylase activity (EC 3.2.1.68)

Participating genes (sub-pathways included) (40): OE9A002097, OE9A005125, OE9A013812, OE9A014642, OE9A015237, OE9A017859, OE9A018874, OE9A019737, OE9A021789, OE9A023478, OE9A025682, OE9A039319, OE9A041328, OE9A049795, OE9A051995, OE9A055675, OE9A057014, OE9A058516, OE9A061385, OE9A064386, OE9A064968, OE9A068705, OE9A072315, OE9A073704, OE9A074414, OE9A078633, OE9A088644, OE9A093699, OE9A093816, OE9A098341, OE9A100363, OE9A103759, OE9A104192, OE9A104392, OE9A115428, OE9A116462, OE9A116521, OE9A117010, OE9A120726, OE9A121786